Teichoic acid biosynthesis in Aminipila terrae

Class: Cell wall biogenesis. Proteins placed by automatic annotation (unreviewed entries).

Member: N-acetylglucosaminyldiphosphoundecaprenol N-acetyl-beta-D-mannosaminyltransferase (EC 2.4.1.187). Genes: Ami3637_01615 (A0A6P1MI40)
  UDP-N-acetyl-alpha-D-mannosamine + N-acetyl-alpha-D-glucosaminyl-di-trans,octa-cis-undecaprenyl diphosphate = N-acetyl-beta-D-mannosaminyl-(1->4)-N-acetyl-alpha-D-glucosaminyl di-trans,octa-cis-undecaprenyl diphosphate + UDP + H(+) [RHEA:16053]
